NAD(+) biosynthesis in Mucinivorans hirudinis

Class: Cofactor biosynthesis. Proteins placed by automatic annotation (unreviewed entries).

Sub-pathway: iminoaspartate from L-aspartate (oxidase route)
Step 1 of 1: L-aspartate oxidase (EC 1.4.3.16). Genes: BN938_2135 (A0A060RDG9)
  L-aspartate + O2 = iminosuccinate + H2O2 [RHEA:25876]

Sub-pathway: quinolinate from iminoaspartate
Step 1 of 1: quinolinate synthase (EC 2.5.1.72). Genes: nadA (BN938_1636, A0A060R8C1)
  iminosuccinate + dihydroxyacetone phosphate = quinolinate + phosphate + 2 H2O + H(+) [RHEA:25888]

Sub-pathway: nicotinate D-ribonucleotide from quinolinate
Step 1 of 1: nicotinate-nucleotide diphosphorylase (carboxylating) (EC 2.4.2.19). Genes: BN938_2893 (A0A060REC5)
  nicotinate beta-D-ribonucleotide + CO2 + diphosphate = quinolinate + 5-phospho-alpha-D-ribose 1-diphosphate + 2 H(+) [RHEA:12733]

Sub-pathway: deamido-NAD(+) from nicotinate D-ribonucleotide
Step 1 of 1: nicotinate-nucleotide adenylyltransferase (EC 2.7.7.18). Genes: nadD (BN938_0956, A0A060R795)
  nicotinate beta-D-ribonucleotide + ATP + H(+) = deamido-NAD(+) + diphosphate [RHEA:22860]

Sub-pathway: NAD(+) from deamido-NAD(+) (L-Gln route)
Step 1 of 1: NAD(+) synthase (glutamine-hydrolyzing) (EC 6.3.5.1). Genes: BN938_2944 (A0A060RET5)
  deamido-NAD(+) + L-glutamine + ATP + H2O = L-glutamate + AMP + diphosphate + NAD(+) + H(+) [RHEA:24384]
